Chorismate biosynthesis in Diacronema lutheri

Class: Metabolic intermediate biosynthesis. Proteins placed by automatic annotation (unreviewed entries).

Sub-pathway: chorismate from D-erythrose 4-phosphate and phosphoenolpyruvate
Step 1 of 7: 3-deoxy-7-phosphoheptulonate synthase (EC 2.5.1.54). Genes: KFE25_013371 (A0A8J5XIN5)
  D-erythrose 4-phosphate + phosphoenolpyruvate + H2O = 7-phospho-2-dehydro-3-deoxy-D-arabino-heptonate + phosphate [RHEA:14717]
Step 6 of 7: 3-phosphoshikimate 1-carboxyvinyltransferase (EC 2.5.1.19); 3-dehydroquinate synthase (EC 4.2.3.4); 3-dehydroquinate dehydratase (EC 4.2.1.10); shikimate dehydrogenase (NADP(+)) (EC 1.1.1.25); shikimate kinase (EC 2.7.1.71). Genes: KFE25_002192 (A0A8J5XD03)
  3-phosphoshikimate + phosphoenolpyruvate = 5-O-(1-carboxyvinyl)-3-phosphoshikimate + phosphate [RHEA:21256]
  7-phospho-2-dehydro-3-deoxy-D-arabino-heptonate = 3-dehydroquinate + phosphate [RHEA:21968]
  3-dehydroquinate = 3-dehydroshikimate + H2O [RHEA:21096]
  shikimate + NADP(+) = 3-dehydroshikimate + NADPH + H(+) [RHEA:17737]
  shikimate + ATP = 3-phosphoshikimate + ADP + H(+) [RHEA:13121]
Step 7 of 7: chorismate synthase (EC 4.2.3.5). Genes: KFE25_001882 (A0A8J5XKR2)
  5-O-(1-carboxyvinyl)-3-phosphoshikimate = chorismate + phosphate [RHEA:21020]
